Trehalose biosynthesis in Labedaea rhizosphaerae

Class: Glycan biosynthesis. Proteins placed by automatic annotation (unreviewed entries).

Other members. Genes: EV186_10810 (A0A4R6RXK6)
